S-adenosyl-L-methionine biosynthesis in Ophiocordyceps camponoti-floridani

Class: Amino-acid biosynthesis. Proteins placed by automatic annotation (unreviewed entries).

Sub-pathway: S-adenosyl-L-methionine from L-methionine
Step 1 of 1: methionine adenosyltransferase (EC 2.5.1.6). Genes: GQ602_000233 (A0A8H4QBP7)
  L-methionine + ATP + H2O = S-adenosyl-L-methionine + phosphate + diphosphate [RHEA:21080]

Not placed at a step:
Other members. Genes: GQ602_005880 (A0A8H4Q0B6), GQ602_006460 (A0A8H4VAZ4)
